A KEGG organism pathway
Organism: Myotis davidii (David's myotis) (Eukaryotes > Animals > Mammals > Chiroptera)
Derived from the reference map by orthology, which does not show that the pathway is active here.

Reaction sequence 1:
Step 1: Palmitoyl-CoA => 3-Dehydrosphinganine. Palmitoyl-CoA + L-Serine <=> 3-Dehydrosphinganine + CoA + CO2 (R01281, EC 2.3.1.50). Catalysed by serine palmitoyltransferase: SPTLC3 (102756738), SPTLC2 (102764240), SPTLC1 (102766198).
Step 2: 3-Dehydrosphinganine => Sphinganine. Sphinganine + NADP+ <=> 3-Dehydrosphinganine + NADPH + H+ (R02978, EC 1.1.1.102). Catalysed by 3-dehydrosphinganine reductase: KDSR (102769761).
Step 3: Sphinganine => Dihydroceramide. Acyl-CoA + Sphinganine <=> CoA + Dihydroceramide (R06517, EC 2.3.1.291, 2.3.1.297, 2.3.1.298, 2.3.1.299). Catalysed by sphingoid base N-stearoyltransferase: CERS1 (102769776); sphingoid base N-palmitoyltransferase: CERS5 (102760303), CERS6 (102772688); very-long-chain ceramide synthase: CERS4 (102767770), CERS2 (102772826); very-long-chain ceramide synthase / ultra-long-chain ceramide synthase: CERS3 (102759130).
Step 4: Dihydroceramide => N-Acylsphingosine. Dihydroceramide + 2 Ferrocytochrome b5 + Oxygen + 2 H+ <=> N-Acylsphingosine + 2 Ferricytochrome b5 + 2 H2O (R06519, EC 1.14.19.17). Catalysed by sphingolipid 4-desaturase/C4-monooxygenase: DEGS2 (102761894), DEGS1 (102768904).
Step 5: N-Acylsphingosine => Sphingosine. N-Acylsphingosine + H2O <=> Fatty acid + Sphingosine (R01494, EC 3.5.1.23). Catalysed by alkaline ceramidase: ACER2 (102765212), ACER1 (102770477); acid ceramidase: ASAH1 (102772524); neutral ceramidase: ASAH2 (102752227).

Reaction sequence 2:
Step 1: N-Acylsphingosine => Glucosylceramide. UDP-glucose + N-Acylsphingosine <=> UDP + Glucosylceramide (R01497, EC 2.4.1.80). Catalysed by ceramide glucosyltransferase: UGCG (102753615).
Step 2: Glucosylceramide => Lactosylceramide. Glucosylceramide + UDP-alpha-D-galactose <=> Lactosylceramide + UDP (R03354, EC 2.4.1.274). Catalysed by beta-1,4-galactosyltransferase 6: B4GALT6 (102754818); beta-1,4-galactosyltransferase 5: B4GALT5 (102772655).

Reaction sequence 3:
Step 1: Sphingosine => Sphingosine 1-phosphate. Sphingosine + ATP <=> Sphingosine 1-phosphate + ADP (R01926, EC 2.7.1.91). Catalysed by sphingosine kinase: SPHK1 (102762504), SPHK2 (102766668).
Step 2: Sphingosine 1-phosphate => Ethanolamine phosphate. Sphingosine 1-phosphate <=> Ethanolamine phosphate + Hexadecenal (R06516, EC 4.1.2.27). Catalysed by sphinganine-1-phosphate aldolase: SGPL1 (102771234).

Further reactions:
- Dihydroceramide => Sphinganine. Dihydroceramide + H2O <=> Fatty acid + Sphinganine (R06518, EC 3.5.1.23). Catalysed by dihydroceramidase: ACER3 (102758831); acid ceramidase: ASAH1; neutral ceramidase: ASAH2.
- Sphinganine => Sphinganine 1-phosphate. ATP + Sphinganine <=> ADP + Sphinganine 1-phosphate (R02976, EC 2.7.1.91). Catalysed by sphingosine kinase: SPHK1, SPHK2.
- Sphinganine 1-phosphate => Ethanolamine phosphate. Sphinganine 1-phosphate <=> Ethanolamine phosphate + Hexadecanal (R02464, EC 4.1.2.27). Catalysed by sphinganine-1-phosphate aldolase: SGPL1.
- Sphinganine 1-phosphate => Sphinganine. Sphinganine 1-phosphate + H2O <=> Sphinganine + Orthophosphate (R06520, EC 3.1.3.4). Catalysed by phospholipid phosphatase: PLPP1 (102751980), PLPP2 (102758376), PLPP3 (102774584); sphingosine-1-phosphate phosphatase 1: SGPP1 (102772311); sphingosine-1-phosphate phosphotase 2: SGPP2 (102762633).
- Phytoceramide => Phytosphingosine. Phytoceramide + H2O <=> Fatty acid + Phytosphingosine (R06528, EC 3.5.1.23). Catalysed by acid ceramidase: ASAH1; neutral ceramidase: ASAH2.
- N-Acylsphingosine => Ceramide 1-phosphate. ATP + N-Acylsphingosine <=> ADP + Ceramide 1-phosphate (R01495, EC 2.7.1.138). Catalysed by ceramide kinase: CERK (102752321).
- Ceramide 1-phosphate => N-Acylsphingosine. Ceramide 1-phosphate + H2O <=> N-Acylsphingosine + Orthophosphate (R06522, EC 3.1.3.4). Catalysed by phospholipid phosphatase: PLPP1, PLPP2, PLPP3; sphingosine-1-phosphate phosphatase 1: SGPP1; sphingosine-1-phosphate phosphotase 2: SGPP2.
- Galactosylceramide => N-Acylsphingosine. Galactosylceramide + H2O <=> D-Galactose + N-Acylsphingosine (R03617, EC 3.2.1.46). Catalysed by galactosylceramidase: GALC (102765447).
- Sphingomyelin => N-Acylsphingosine. Sphingomyelin + H2O <=> N-Acylsphingosine + Choline phosphate (R02541, EC 3.1.4.12). Catalysed by sphingomyelin phosphodiesterase: SMPD1 (102768084); sphingomyelin phosphodiesterase 2: SMPD2 (102759843); sphingomyelin phosphodiesterase 3: SMPD3 (102764850); sphingomyelin phosphodiesterase 4: SMPD4 (102759036); ectonucleotide pyrophosphatase/phosphodiesterase family member 7: 102752816, ENPP7 (102769553).
- N-Acylsphingosine <=> Sphingomyelin. N-Acylsphingosine + Phosphatidylcholine <=> Sphingomyelin + 1,2-Diacyl-sn-glycerol (R08969, EC 2.7.8.27). Catalysed by sphingomyelin synthase / ceramide phosphoethanolamine synthase / phosphatidylethanolamine phospholipase C: SGMS1 (102752902), SGMS2 (102771993).
- N-Acylsphingosine => Ceramide phosphoethanolamine. Phosphatidylethanolamine + N-Acylsphingosine <=> Ceramide phosphoethanolamine + 1,2-Diacyl-sn-glycerol (R13541, EC 2.7.8.48). Catalysed by sphingomyelin synthase / ceramide phosphoethanolamine synthase / phosphatidylethanolamine phospholipase C: SGMS1, SGMS2; ceramide phosphoethanolamine synthase / phosphatidylethanolamine phospholipase C: SAMD8 (102775348).
- Digalactosylceramide => Galactosylceramide. Digalactosylceramide + H2O <=> Galactosylceramide + D-Galactose (R04019, EC 3.2.1.22). Catalysed by alpha-galactosidase: GLA (102757991).
- Galactosylceramide => Sulfatide. 3'-Phosphoadenylyl sulfate + Galactosylceramide <=> Adenosine 3',5'-bisphosphate + Sulfatide (R04017, EC 2.8.2.11). Catalysed by galactosylceramide sulfotransferase: GAL3ST1 (102768622).
- Sulfatide => Galactosylceramide. Sulfatide + H2O <=> Galactosylceramide + Sulfate (R04856, EC 3.1.6.8). Catalysed by arylsulfatase A: ARSA (102765427).
- Digalactosylceramide => Digalactosylceramide sulfate. 3'-Phosphoadenylyl sulfate + Digalactosylceramide <=> Adenosine 3',5'-bisphosphate + Digalactosylceramide sulfate (R05105, EC 2.8.2.11). Catalysed by galactosylceramide sulfotransferase: GAL3ST1.
- Sphingosine => N-Acylsphingosine. Acyl-CoA + Sphingosine <=> CoA + N-Acylsphingosine (R01496, EC 2.3.1.291, 2.3.1.297, 2.3.1.298, 2.3.1.299). Catalysed by sphingoid base N-stearoyltransferase: CERS1; sphingoid base N-palmitoyltransferase: CERS5, CERS6; very-long-chain ceramide synthase: CERS4, CERS2; very-long-chain ceramide synthase / ultra-long-chain ceramide synthase: CERS3.
- Psychosine => Sphingosine. Psychosine + H2O <=> D-Galactose + Sphingosine (R13179, EC 3.2.1.46). Catalysed by galactosylceramidase: GALC.
- Glucosylceramide => N-Acylsphingosine. Glucosylceramide + H2O <=> D-Glucose + N-Acylsphingosine (R01498, EC 3.2.1.45). Catalysed by glucosylceramidase: GBA1 (102758434); non-lysosomal glucosylceramidase: GBA2 (102762887).
- Lactosylceramide => Glucosylceramide. Lactosylceramide + H2O <=> Glucosylceramide + D-Galactose (R03355, EC 3.2.1.23). Catalysed by beta-galactosidase: GLB1 (102756561).
- Lactosylceramide => Lactosylceramide sulfate. 3'-Phosphoadenylyl sulfate + Lactosylceramide <=> Adenosine 3',5'-bisphosphate + Lactosylceramide sulfate (R12960, EC 2.8.2.11). Catalysed by galactosylceramide sulfotransferase: GAL3ST1.
- Lactosylceramide sulfate => Lactosylceramide. Lactosylceramide sulfate + H2O <=> Lactosylceramide + Sulfate (R12961, EC 3.1.6.8). Catalysed by arylsulfatase A: ARSA.
- Lactosylceramide sulfate => Gangliotriaosylceramide-II3 sulfate. UDP-N-acetyl-D-galactosamine + Lactosylceramide sulfate <=> UDP + Gangliotriaosylceramide-II3 sulfate (R12962, EC 2.4.1.92). Catalysed by (N-Acetylneuraminyl)-galactosylglucosylceramide N-acetylgalactosaminyltransferase: B4GALNT1 (102760120).
- Gangliotriaosylceramide-II3 sulfate => Lactosylceramide sulfate. Gangliotriaosylceramide-II3 sulfate + H2O <=> Lactosylceramide sulfate + N-Acetyl-D-galactosamine (R12963, EC 3.2.1.52). Catalysed by hexosaminidase: HEXB (102753556), HEXA (102756156).
- Sphingosine 1-phosphate => Sphingosine. Sphingosine 1-phosphate + H2O <=> Sphingosine + Orthophosphate (R06521, EC 3.1.3.4). Catalysed by phospholipid phosphatase: PLPP1, PLPP2, PLPP3; sphingosine-1-phosphate phosphatase 1: SGPP1; sphingosine-1-phosphate phosphotase 2: SGPP2.
- GM4 => Galactosylceramide. Galactosylceramide + N-Acetylneuraminate <=> GM4 + H2O (R04018, EC 3.2.1.18). Catalysed by sialidase-1: NEU1 (102773285); sialidase-2/3/4: NEU3 (102757313), NEU4 (102763967), NEU2 (102769198).
- Globoside => alpha-D-Galactosyl-(1->4)-beta-D-galactosyl-(1->4)-beta-D-glucosyl-(1<->1)-ceramide. alpha-D-Galactosyl-(1->4)-beta-D-galactosyl-(1->4)-beta-D-glucosyl-(1<->1)-ceramide + N-Acetyl-D-galactosamine <=> Globoside + H2O (R04184, EC 3.2.1.52). Catalysed by hexosaminidase: HEXB, HEXA.
- alpha-D-Galactosyl-(1->4)-beta-D-galactosyl-(1->4)-beta-D-glucosyl-(1<->1)-ceramide => Lactosylceramide. alpha-D-Galactosyl-(1->4)-beta-D-galactosyl-(1->4)-beta-D-glucosyl-(1<->1)-ceramide + H2O <=> D-Galactose + Lactosylceramide (R03618, EC 3.2.1.22). Catalysed by alpha-galactosidase: GLA.
- D-Galactosyl-N-acetyl-D-galactosaminyl-(N-acetylneuraminyl)-D-galactosyl-D-glucosylceramide => N-Acetyl-D-galactosaminyl-(N-acetylneuraminyl)-D-galactosyl-D-glucosylceramide. D-Galactosyl-N-acetyl-D-galactosaminyl-(N-acetylneuraminyl)-D-galactosyl-D-glucosylceramide + H2O <=> N-Acetyl-D-galactosaminyl-(N-acetylneuraminyl)-D-galactosyl-D-glucosylceramide + D-Galactose (R04633, EC 3.2.1.23). Catalysed by beta-galactosidase: GLB1.
- N-Acetyl-D-galactosaminyl-(N-acetylneuraminyl)-D-galactosyl-D-glucosylceramide => GM3. N-Acetyl-D-galactosaminyl-(N-acetylneuraminyl)-D-galactosyl-D-glucosylceramide + H2O <=> GM3 + N-Acetyl-D-galactosamine (R04586, EC 3.2.1.52). Catalysed by hexosaminidase: HEXB, HEXA.
- GM3 => Lactosylceramide. Lactosylceramide + N-Acetylneuraminate <=> GM3 + H2O (R03491, EC 3.2.1.18). Catalysed by sialidase-1: NEU1; sialidase-2/3/4: NEU3, NEU4, NEU2.
- GA1 => GA2. GA1 + H2O <=> GA2 + D-Galactose (R05112, EC 3.2.1.23). Catalysed by beta-galactosidase: GLB1.
- GA2 => Lactosylceramide. GA2 + H2O <=> Lactosylceramide + N-Acetyl-D-galactosamine (R03492, EC 3.2.1.52). Catalysed by hexosaminidase: HEXB, HEXA.
- D-Glucosylsphingosine => Sphingosine. D-Glucosylsphingosine + H2O <=> D-Glucose + Sphingosine (R13178, EC 3.2.1.45). Catalysed by glucosylceramidase: GBA1; non-lysosomal glucosylceramidase: GBA2.

Other genes on the map:
- PSAP (102767582): prosaposin [K12382]
- GM2A (102767213): GM2 ganglioside activator [K12383]

Name of this pathway: Sphingolipid metabolism - Myotis davidii (David's myotis)
KEGG pathway myd00600
Class: Metabolism > Lipid metabolism

Modules complete in this genome:
- Lactosylceramide biosynthesis (M00066)
- Sphingosine biosynthesis (M00099)
- Sphingosine degradation (M00100)
- Ceramide biosynthesis (M00094)
